UMP biosynthesis via salvage pathway in Clostridium intestinale URNW

Class: Pyrimidine metabolism. Proteins placed by automatic annotation (unreviewed entries).

Sub-pathway: UMP from uracil
Step 1 of 1: uracil phosphoribosyltransferase (EC 2.4.2.9). Genes: upp (CINTURNW_0411, U2NTL8)
  UMP + diphosphate = 5-phospho-alpha-D-ribose 1-diphosphate + uracil [RHEA:13017]

Sub-pathway: UMP from uridine
Step 1 of 1: uridine/cytidine kinase (EC 2.7.1.48). Genes: udk (CINTURNW_2204, U2NLW8)
  cytidine + ATP = CMP + ADP + H(+) [RHEA:24674]
  uridine + ATP = UMP + ADP + H(+) [RHEA:16825]
